Transport reactions in Felis catus (part 11 of 22)
Subsystem of 9685 (GEMsforTrophicLevels), a genome-scale metabolic model of Felis catus. It holds 4136 reactions and 595 genes.

1560. HMR 0371 (HMR_0371)
   (9Z,12Z,15Z,18Z,21Z)-TPA [cytosol] + ATP [cytosol] + H2O [cytosol] => (9Z,12Z,15Z,18Z,21Z)-TPA [extracellular] + ADP [cytosol] + H+ [cytosol] + Pi [cytosol]
   Genes: ENSFCAG00000004355

1561. HMR 0388 (HMR_0388)
   10,13,16,19-docosatetraenoic acid [extracellular] => 10,13,16,19-docosatetraenoic acid [cytosol]
   Genes: ENSFCAG00000002749 or ENSFCAG00000005841 or ENSFCAG00000006032 or ENSFCAG00000006544 or ENSFCAG00000007509 or ENSFCAG00000009168 or ENSFCAG00000024250 or ENSFCAG00000024268 or ENSFCAG00000026257 or ENSFCAG00000028555 or ENSFCAG00000032028 or ENSFCAG00000033501 or ENSFCAG00000036330 or ENSFCAG00000038635

1562. HMR 0391 (HMR_0391)
   10,13,16,19-docosatetraenoic acid [cytosol] + ATP [cytosol] + H2O [cytosol] => 10,13,16,19-docosatetraenoic acid [extracellular] + ADP [cytosol] + H+ [cytosol] + Pi [cytosol]
   Genes: ENSFCAG00000004355

1563. HMR 0436 (HMR_0436)
   10,13,16-docosatriynoic acid [extracellular] => 10,13,16-docosatriynoic acid [cytosol]
   Genes: ENSFCAG00000002749 or ENSFCAG00000005841 or ENSFCAG00000006032 or ENSFCAG00000006544 or ENSFCAG00000007509 or ENSFCAG00000009168 or ENSFCAG00000024250 or ENSFCAG00000024268 or ENSFCAG00000026257 or ENSFCAG00000028555 or ENSFCAG00000032028 or ENSFCAG00000033501 or ENSFCAG00000036330 or ENSFCAG00000038635

1564. HMR 0439 (HMR_0439)
   10,13,16-docosatriynoic acid [cytosol] + ATP [cytosol] + H2O [cytosol] => 10,13,16-docosatriynoic acid [extracellular] + ADP [cytosol] + H+ [cytosol] + Pi [cytosol]
   Genes: ENSFCAG00000004355

1565. HMR 0392 (HMR_0392)
   12,15,18,21-tetracosatetraenoic acid [extracellular] => 12,15,18,21-tetracosatetraenoic acid [cytosol]
   Genes: ENSFCAG00000002749 or ENSFCAG00000005841 or ENSFCAG00000006032 or ENSFCAG00000006544 or ENSFCAG00000007509 or ENSFCAG00000009168 or ENSFCAG00000024250 or ENSFCAG00000024268 or ENSFCAG00000026257 or ENSFCAG00000028555 or ENSFCAG00000032028 or ENSFCAG00000033501 or ENSFCAG00000036330 or ENSFCAG00000038635

1566. HMR 0395 (HMR_0395)
   12,15,18,21-tetracosatetraenoic acid [cytosol] + ATP [cytosol] + H2O [cytosol] => 12,15,18,21-tetracosatetraenoic acid [extracellular] + ADP [cytosol] + H+ [cytosol] + Pi [cytosol]
   Genes: ENSFCAG00000004355

1567. HMR 0384 (HMR_0384)
   13,16,19-docosatrienoic acid [extracellular] => 13,16,19-docosatrienoic acid [cytosol]
   Genes: ENSFCAG00000002749 or ENSFCAG00000005841 or ENSFCAG00000006032 or ENSFCAG00000006544 or ENSFCAG00000007509 or ENSFCAG00000009168 or ENSFCAG00000024250 or ENSFCAG00000024268 or ENSFCAG00000026257 or ENSFCAG00000028555 or ENSFCAG00000032028 or ENSFCAG00000033501 or ENSFCAG00000036330 or ENSFCAG00000038635

1568. HMR 0387 (HMR_0387)
   13,16,19-docosatrienoic acid [cytosol] + ATP [cytosol] + H2O [cytosol] => 13,16,19-docosatrienoic acid [extracellular] + ADP [cytosol] + H+ [cytosol] + Pi [cytosol]
   Genes: ENSFCAG00000004355

1569. HMR 0232 (HMR_0232)
   7-palmitoleic acid [extracellular] => 7-palmitoleic acid [cytosol]
   Genes: ENSFCAG00000002749 or ENSFCAG00000005841 or ENSFCAG00000006032 or ENSFCAG00000006544 or ENSFCAG00000007509 or ENSFCAG00000009168 or ENSFCAG00000024250 or ENSFCAG00000024268 or ENSFCAG00000026257 or ENSFCAG00000028555 or ENSFCAG00000032028 or ENSFCAG00000033501 or ENSFCAG00000036330 or ENSFCAG00000038635

1570. HMR 0235 (HMR_0235)
   7-palmitoleic acid [cytosol] + ATP [cytosol] + H2O [cytosol] => 7-palmitoleic acid [extracellular] + ADP [cytosol] + H+ [cytosol] + Pi [cytosol]
   Genes: ENSFCAG00000004355

1571. HMR 0300 (HMR_0300)
   8,11-eicosadienoic acid [extracellular] => 8,11-eicosadienoic acid [cytosol]
   Genes: ENSFCAG00000002749 or ENSFCAG00000005841 or ENSFCAG00000006032 or ENSFCAG00000006544 or ENSFCAG00000007509 or ENSFCAG00000009168 or ENSFCAG00000024250 or ENSFCAG00000024268 or ENSFCAG00000026257 or ENSFCAG00000028555 or ENSFCAG00000032028 or ENSFCAG00000033501 or ENSFCAG00000036330 or ENSFCAG00000038635

1572. HMR 0303 (HMR_0303)
   8,11-eicosadienoic acid [cytosol] + ATP [cytosol] + H2O [cytosol] => 8,11-eicosadienoic acid [extracellular] + ADP [cytosol] + H+ [cytosol] + Pi [cytosol]
   Genes: ENSFCAG00000004355

1573. HMR 0296 (HMR_0296)
   9-eicosenoic acid [extracellular] => 9-eicosenoic acid [cytosol]
   Genes: ENSFCAG00000002749 or ENSFCAG00000005841 or ENSFCAG00000006032 or ENSFCAG00000006544 or ENSFCAG00000007509 or ENSFCAG00000009168 or ENSFCAG00000024250 or ENSFCAG00000024268 or ENSFCAG00000026257 or ENSFCAG00000028555 or ENSFCAG00000032028 or ENSFCAG00000033501 or ENSFCAG00000036330 or ENSFCAG00000038635

1574. HMR 0299 (HMR_0299)
   9-eicosenoic acid [cytosol] + ATP [cytosol] + H2O [cytosol] => 9-eicosenoic acid [extracellular] + ADP [cytosol] + H+ [cytosol] + Pi [cytosol]
   Genes: ENSFCAG00000004355

1575. HMR 0244 (HMR_0244)
   9-heptadecylenic acid [extracellular] => 9-heptadecylenic acid [cytosol]
   Genes: ENSFCAG00000002749 or ENSFCAG00000005841 or ENSFCAG00000006032 or ENSFCAG00000006544 or ENSFCAG00000007509 or ENSFCAG00000009168 or ENSFCAG00000024250 or ENSFCAG00000024268 or ENSFCAG00000026257 or ENSFCAG00000028555 or ENSFCAG00000032028 or ENSFCAG00000033501 or ENSFCAG00000036330 or ENSFCAG00000038635

1576. HMR 0247 (HMR_0247)
   9-heptadecylenic acid [cytosol] + ATP [cytosol] + H2O [cytosol] => 9-heptadecylenic acid [extracellular] + ADP [cytosol] + H+ [cytosol] + Pi [cytosol]
   Genes: ENSFCAG00000004355

1577. HMR_0412
   adrenic acid [extracellular] => adrenic acid [cytosol]
   Genes: ENSFCAG00000002749 or ENSFCAG00000005841 or ENSFCAG00000006032 or ENSFCAG00000006544 or ENSFCAG00000007509 or ENSFCAG00000009168 or ENSFCAG00000024250 or ENSFCAG00000024268 or ENSFCAG00000026257 or ENSFCAG00000028555 or ENSFCAG00000032028 or ENSFCAG00000033501 or ENSFCAG00000036330 or ENSFCAG00000038635

1578. HMR 0415 (HMR_0415)
   adrenic acid [cytosol] + ATP [cytosol] + H2O [cytosol] => ADP [cytosol] + adrenic acid [extracellular] + H+ [cytosol] + Pi [cytosol]
   Genes: ENSFCAG00000004355

1579. HMR_8944, EC 6.2.1.-
   adrenic acid [extracellular] + Na+ [extracellular] => adrenic acid [cytosol] + Na+ [cytosol]
   Genes: ENSFCAG00000002749 or ENSFCAG00000005841 or ENSFCAG00000007509 or ENSFCAG00000009168

1580. HMR_0312
   behenic acid [extracellular] => behenic acid [cytosol]
   Genes: ENSFCAG00000002749 or ENSFCAG00000005841 or ENSFCAG00000006032 or ENSFCAG00000006544 or ENSFCAG00000007509 or ENSFCAG00000009168 or ENSFCAG00000024250 or ENSFCAG00000024268 or ENSFCAG00000026257 or ENSFCAG00000028555 or ENSFCAG00000032028 or ENSFCAG00000033501 or ENSFCAG00000036330 or ENSFCAG00000038635

1581. HMR 0317 (HMR_0317)
   ATP [cytosol] + behenic acid [cytosol] + H2O [cytosol] => ADP [cytosol] + behenic acid [extracellular] + H+ [cytosol] + Pi [cytosol]
   Genes: ENSFCAG00000004355

1582. HMR_0340
   cerotic acid [extracellular] => cerotic acid [cytosol]
   Genes: ENSFCAG00000002749 or ENSFCAG00000005841 or ENSFCAG00000006032 or ENSFCAG00000006544 or ENSFCAG00000007509 or ENSFCAG00000009168 or ENSFCAG00000024250 or ENSFCAG00000024268 or ENSFCAG00000026257 or ENSFCAG00000028555 or ENSFCAG00000032028 or ENSFCAG00000033501 or ENSFCAG00000036330 or ENSFCAG00000038635

1583. HMR 0343 (HMR_0343)
   ATP [cytosol] + cerotic acid [cytosol] + H2O [cytosol] => ADP [cytosol] + cerotic acid [extracellular] + H+ [cytosol] + Pi [cytosol]
   Genes: ENSFCAG00000004355

1584. HMR 0322 (HMR_0322)
   cis-cetoleic acid [extracellular] => cis-cetoleic acid [cytosol]
   Genes: ENSFCAG00000002749 or ENSFCAG00000005841 or ENSFCAG00000006032 or ENSFCAG00000006544 or ENSFCAG00000007509 or ENSFCAG00000009168 or ENSFCAG00000024250 or ENSFCAG00000024268 or ENSFCAG00000026257 or ENSFCAG00000028555 or ENSFCAG00000032028 or ENSFCAG00000033501 or ENSFCAG00000036330 or ENSFCAG00000038635

1585. HMR 0325 (HMR_0325)
   ATP [cytosol] + cis-cetoleic acid [cytosol] + H2O [cytosol] => ADP [cytosol] + cis-cetoleic acid [extracellular] + H+ [cytosol] + Pi [cytosol]
   Genes: ENSFCAG00000004355

1586. HMR_0318
   cis-erucic acid [extracellular] => cis-erucic acid [cytosol]
   Genes: ENSFCAG00000002749 or ENSFCAG00000005841 or ENSFCAG00000006032 or ENSFCAG00000006544 or ENSFCAG00000007509 or ENSFCAG00000009168 or ENSFCAG00000024250 or ENSFCAG00000024268 or ENSFCAG00000026257 or ENSFCAG00000028555 or ENSFCAG00000032028 or ENSFCAG00000033501 or ENSFCAG00000036330 or ENSFCAG00000038635

1587. HMR 0321 (HMR_0321)
   ATP [cytosol] + cis-erucic acid [cytosol] + H2O [cytosol] => ADP [cytosol] + cis-erucic acid [extracellular] + H+ [cytosol] + Pi [cytosol]
   Genes: ENSFCAG00000004355

1588. HMR 0292 (HMR_0292)
   cis-gondoic acid [extracellular] => cis-gondoic acid [cytosol]
   Genes: ENSFCAG00000002749 or ENSFCAG00000005841 or ENSFCAG00000006032 or ENSFCAG00000006544 or ENSFCAG00000007509 or ENSFCAG00000009168 or ENSFCAG00000024250 or ENSFCAG00000024268 or ENSFCAG00000026257 or ENSFCAG00000028555 or ENSFCAG00000032028 or ENSFCAG00000033501 or ENSFCAG00000036330 or ENSFCAG00000038635

1589. HMR_0295
   ATP [cytosol] + cis-gondoic acid [cytosol] + H2O [cytosol] => ADP [cytosol] + cis-gondoic acid [extracellular] + H+ [cytosol] + Pi [cytosol]
   Genes: ENSFCAG00000004355

1590. Transport of 11-Cis-Eicosenoate, Active (CE2510ABCt)
   ATP [cytosol] + cis-gondoic acid [extracellular] + H2O [cytosol] => ADP [cytosol] + cis-gondoic acid [cytosol] + H+ [cytosol] + Pi [cytosol]
   Genes: ENSFCAG00000002749 or ENSFCAG00000003754 or ENSFCAG00000005841 or ENSFCAG00000007509 or ENSFCAG00000009168 or ENSFCAG00000011025
   Evidence: PMID 16868315, 17901542, 17495600

1591. HMR_0258
   cis-vaccenic acid [extracellular] => cis-vaccenic acid [cytosol]
   Genes: ENSFCAG00000002749 or ENSFCAG00000005841 or ENSFCAG00000006032 or ENSFCAG00000006544 or ENSFCAG00000007509 or ENSFCAG00000009168 or ENSFCAG00000024250 or ENSFCAG00000024268 or ENSFCAG00000026257 or ENSFCAG00000028555 or ENSFCAG00000032028 or ENSFCAG00000033501 or ENSFCAG00000036330 or ENSFCAG00000038635

1592. HMR 0261 (HMR_0261)
   ATP [cytosol] + cis-vaccenic acid [cytosol] + H2O [cytosol] => ADP [cytosol] + cis-vaccenic acid [extracellular] + H+ [cytosol] + Pi [cytosol]
   Genes: ENSFCAG00000004355

1593. HMR_0376
   DHA [extracellular] => DHA [cytosol]
   Genes: ENSFCAG00000002749 or ENSFCAG00000005841 or ENSFCAG00000006032 or ENSFCAG00000006544 or ENSFCAG00000007509 or ENSFCAG00000009168 or ENSFCAG00000024250 or ENSFCAG00000024268 or ENSFCAG00000026257 or ENSFCAG00000028555 or ENSFCAG00000032028 or ENSFCAG00000033501 or ENSFCAG00000036330 or ENSFCAG00000038635

1594. HMR_0379
   ATP [cytosol] + DHA [cytosol] + H2O [cytosol] => ADP [cytosol] + DHA [extracellular] + H+ [cytosol] + Pi [cytosol]
   Genes: ENSFCAG00000004355

1595. HMR_8945, EC 6.2.1.-
   DHA [extracellular] + Na+ [extracellular] => DHA [cytosol] + Na+ [cytosol]
   Genes: ENSFCAG00000002749 or ENSFCAG00000005841 or ENSFCAG00000007509 or ENSFCAG00000009168

1596. HMR_0364
   DPA [extracellular] => DPA [cytosol]
   Genes: ENSFCAG00000002749 or ENSFCAG00000005841 or ENSFCAG00000006032 or ENSFCAG00000006544 or ENSFCAG00000007509 or ENSFCAG00000009168 or ENSFCAG00000024250 or ENSFCAG00000024268 or ENSFCAG00000026257 or ENSFCAG00000028555 or ENSFCAG00000032028 or ENSFCAG00000033501 or ENSFCAG00000036330 or ENSFCAG00000038635

1597. HMR 0367 (HMR_0367)
   ATP [cytosol] + DPA [cytosol] + H2O [cytosol] => ADP [cytosol] + DPA [extracellular] + H+ [cytosol] + Pi [cytosol]
   Genes: ENSFCAG00000004355

1598. HMR_0282
   eicosanoate [extracellular] => eicosanoate [cytosol]
   Genes: ENSFCAG00000002749 or ENSFCAG00000005841 or ENSFCAG00000006032 or ENSFCAG00000006544 or ENSFCAG00000007509 or ENSFCAG00000009168 or ENSFCAG00000024250 or ENSFCAG00000024268 or ENSFCAG00000026257 or ENSFCAG00000028555 or ENSFCAG00000032028 or ENSFCAG00000033501 or ENSFCAG00000036330 or ENSFCAG00000038635

1599. HMR 0287 (HMR_0287)
   ATP [cytosol] + eicosanoate [cytosol] + H2O [cytosol] => ADP [cytosol] + eicosanoate [extracellular] + H+ [cytosol] + Pi [cytosol]
   Genes: ENSFCAG00000004355

1600. HMR_8942, EC 6.2.1.-
   eicosanoate [extracellular] + Na+ [extracellular] => eicosanoate [cytosol] + Na+ [cytosol]
   Genes: ENSFCAG00000002749 or ENSFCAG00000005841 or ENSFCAG00000007509 or ENSFCAG00000009168

1601. Uptake of Arachidate (ARACHFATPc)
   ATP [cytosol] + CoA [cytosol] + eicosanoate [extracellular] => AMP [cytosol] + eicosanoyl-CoA [cytosol] + PPi [cytosol]
   Evidence: PMID 10518211, 20086080, 12856180

1602. Fatty Acid Intracellular Transport (ARACHCOAtx)
   eicosanoyl-CoA [cytosol] <=> eicosanoyl-CoA [peroxisome]

1603. HMR_0266
   elaidate [extracellular] => elaidate [cytosol]
   Genes: ENSFCAG00000002749 or ENSFCAG00000005841 or ENSFCAG00000006032 or ENSFCAG00000006544 or ENSFCAG00000007509 or ENSFCAG00000009168 or ENSFCAG00000024250 or ENSFCAG00000024268 or ENSFCAG00000026257 or ENSFCAG00000028555 or ENSFCAG00000032028 or ENSFCAG00000033501 or ENSFCAG00000036330 or ENSFCAG00000038635
   Evidence: PMID 12856180, 12883891, 11023036, 1554704, 18021224, 4553030, 793184, 8725559, 8781017, 12739169

1604. HMR_0269
   ATP [cytosol] + elaidate [cytosol] + H2O [cytosol] => ADP [cytosol] + elaidate [extracellular] + H+ [cytosol] + Pi [cytosol]
   Genes: ENSFCAG00000004355
   Evidence: PMID 16858612

1605. HMR_0360
   EPA [extracellular] => EPA [cytosol]
   Genes: ENSFCAG00000002749 or ENSFCAG00000005841 or ENSFCAG00000006032 or ENSFCAG00000006544 or ENSFCAG00000007509 or ENSFCAG00000009168 or ENSFCAG00000024250 or ENSFCAG00000024268 or ENSFCAG00000026257 or ENSFCAG00000028555 or ENSFCAG00000032028 or ENSFCAG00000033501 or ENSFCAG00000036330 or ENSFCAG00000038635

1606. HMR 0363 (HMR_0363)
   ATP [cytosol] + EPA [cytosol] + H2O [cytosol] => ADP [cytosol] + EPA [extracellular] + H+ [cytosol] + Pi [cytosol]
   Genes: ENSFCAG00000004355

1607. HMR_2575
   EPA [cytosol] <=> EPA [peroxisome]

1608. HMR_2564
   EPA [cytosol] <=> EPA [nucleus]

1609. Prostaglandin-Endoperoxide Synthase (HMR_2585), EC 1.14.99.1
   EPA + H+ + NADPH + O2 => (18R)-HEPE + H2O + NADP+  (cytosol)
   Genes: ENSFCAG00000011194 or ENSFCAG00000023081

1610. Transport (ATP-Dependent) into Extracellular Space (CE7090te), EC 3.6.3.44
   (18R)-HEPE [cytosol] + ATP [cytosol] + H2O [cytosol] => ADP [cytosol] + H+ [cytosol] + Pi [cytosol] + (18R)-HEPE [extracellular]
   Genes: ENSFCAG00000009172 or ENSFCAG00000009259
   Evidence: PMID 18353444, 23945567

1611. HMR 2569 (HMR_2569)
   EPA [cytosol] <=> EPA [endoplasmic reticulum]

1612. HMR 0308 (HMR_0308)
   henicosanoic acid [extracellular] => henicosanoic acid [cytosol]
   Genes: ENSFCAG00000002749 or ENSFCAG00000005841 or ENSFCAG00000006032 or ENSFCAG00000006544 or ENSFCAG00000007509 or ENSFCAG00000009168 or ENSFCAG00000024250 or ENSFCAG00000024268 or ENSFCAG00000026257 or ENSFCAG00000028555 or ENSFCAG00000032028 or ENSFCAG00000033501 or ENSFCAG00000036330 or ENSFCAG00000038635

1613. HMR 0311 (HMR_0311)
   ATP [cytosol] + H2O [cytosol] + henicosanoic acid [cytosol] => ADP [cytosol] + H+ [cytosol] + henicosanoic acid [extracellular] + Pi [cytosol]
   Genes: ENSFCAG00000004355

1614. HMR_0187
   lauric acid [extracellular] => lauric acid [cytosol]
   Genes: ENSFCAG00000002749 or ENSFCAG00000005841 or ENSFCAG00000006032 or ENSFCAG00000006544 or ENSFCAG00000007509 or ENSFCAG00000009168 or ENSFCAG00000024250 or ENSFCAG00000024268 or ENSFCAG00000026257 or ENSFCAG00000028555 or ENSFCAG00000032028 or ENSFCAG00000033501 or ENSFCAG00000036330 or ENSFCAG00000038635
   Evidence: PMID 12856180, 12883891, 11023036, 1554704, 18021224, 4553030, 793184, 8725559, 8781017, 12739169

1615. HMR_0190
   ATP [cytosol] + H2O [cytosol] + lauric acid [cytosol] => ADP [cytosol] + H+ [cytosol] + lauric acid [extracellular] + Pi [cytosol]
   Genes: ENSFCAG00000004355 or ENSFCAG00000005137 or ENSFCAG00000008238 or ENSFCAG00000009073 or ENSFCAG00000010244 or ENSFCAG00000012769 or ENSFCAG00000012773 or ENSFCAG00000013934 or ENSFCAG00000022214 or ENSFCAG00000028065 or ENSFCAG00000029058 or ENSFCAG00000031511 or ENSFCAG00000041876 or ENSFCAG00000043895
   Evidence: PMID 16858612

1616. HMR_0330
   lignocerate [extracellular] => lignocerate [cytosol]
   Genes: ENSFCAG00000002749 or ENSFCAG00000005841 or ENSFCAG00000006032 or ENSFCAG00000006544 or ENSFCAG00000007509 or ENSFCAG00000009168 or ENSFCAG00000024250 or ENSFCAG00000024268 or ENSFCAG00000026257 or ENSFCAG00000028555 or ENSFCAG00000032028 or ENSFCAG00000033501 or ENSFCAG00000036330 or ENSFCAG00000038635
   Evidence: PMID 12856180, 12883891, 11023036, 1554704, 18021224, 4553030, 793184, 8725559, 8781017, 12739169

1617. HMR_0335
   ATP [cytosol] + H2O [cytosol] + lignocerate [cytosol] => ADP [cytosol] + H+ [cytosol] + lignocerate [extracellular] + Pi [cytosol]
   Genes: ENSFCAG00000004355
   Evidence: PMID 16858612

1618. HMR_8946, EC 6.2.1.-
   lignocerate [extracellular] + Na+ [extracellular] => lignocerate [cytosol] + Na+ [cytosol]
   Genes: ENSFCAG00000002749 or ENSFCAG00000005841 or ENSFCAG00000007509 or ENSFCAG00000009168

1619. Lignocerate Transport by FATP (LGNCFATPtc)
   ATP [cytosol] + CoA [cytosol] + lignocerate [extracellular] => AMP [cytosol] + PPi [cytosol] + tetracosanoyl-CoA [cytosol]
   Genes: ENSFCAG00000007509 or ENSFCAG00000011025

1620. HMR_3019
   tetracosanoyl-CoA [cytosol] <=> tetracosanoyl-CoA [peroxisome]
   Genes: ENSFCAG00000004038

1621. Transport of Lignocericyl Coenzyme A from Cytosol to Peroxisome. (LGNCCOAtcx)
   ATP [cytosol] + H2O [cytosol] + tetracosanoyl-CoA [cytosol] => ADP [cytosol] + H+ [cytosol] + Pi [cytosol] + tetracosanoyl-CoA [peroxisome]
   Genes: ENSFCAG00000004038 and ENSFCAG00000026569
   Evidence: PMID 17039367, 11248239, 18854420

1622. HMR_0396
   linoleate [extracellular] => linoleate [cytosol]
   Genes: ENSFCAG00000002749 or ENSFCAG00000005841 or ENSFCAG00000006032 or ENSFCAG00000006544 or ENSFCAG00000007509 or ENSFCAG00000009168 or ENSFCAG00000024250 or ENSFCAG00000024268 or ENSFCAG00000026257 or ENSFCAG00000028555 or ENSFCAG00000032028 or ENSFCAG00000033501 or ENSFCAG00000036330 or ENSFCAG00000038635
   Evidence: PMID 12883891, 12856180, 11023036, 1554704, 18021224, 4553030, 793184, 8725559, 8781017, 12739169

1623. HMR_0399
   ATP [cytosol] + H2O [cytosol] + linoleate [cytosol] => ADP [cytosol] + H+ [cytosol] + linoleate [extracellular] + Pi [cytosol]
   Genes: ENSFCAG00000004355
   Evidence: PMID 16858612

1624. Uptake of Linoleic Acid (LINOFATPtc)
   ATP [cytosol] + CoA [cytosol] + linoleate [extracellular] => AMP [cytosol] + linoleoyl-CoA [cytosol] + PPi [cytosol]
   Genes: ENSFCAG00000005841
   Evidence: PMID 10518211, 20086080, 12856180

1625. HMR_3013
   ATP [cytosol] + H2O [cytosol] + linoleoyl-CoA [cytosol] => ADP [cytosol] + H+ [cytosol] + linoleoyl-CoA [peroxisome] + Pi [cytosol]
   Genes: ENSFCAG00000004034 or ENSFCAG00000004035 or ENSFCAG00000004036 or ENSFCAG00000004037 or ENSFCAG00000004038 or ENSFCAG00000004039 or ENSFCAG00000004040 or ENSFCAG00000008614 or ENSFCAG00000033410 or ENSFCAG00000043991 or ENSFCAG00000048808 or ENSFCAG00000053741
   Evidence: PMID 18619829

1626. Transport Reaction (r1318), EC 2.3.1.15
   linoleoyl-CoA [cytosol] <=> linoleoyl-CoA [endoplasmic reticulum]
   Evidence: PMID 17466261

1627. HMR_0236
   margaric acid [extracellular] => margaric acid [cytosol]
   Genes: ENSFCAG00000002749 or ENSFCAG00000005841 or ENSFCAG00000006032 or ENSFCAG00000006544 or ENSFCAG00000007509 or ENSFCAG00000009168 or ENSFCAG00000024250 or ENSFCAG00000024268 or ENSFCAG00000026257 or ENSFCAG00000028555 or ENSFCAG00000032028 or ENSFCAG00000033501 or ENSFCAG00000036330 or ENSFCAG00000038635

1628. HMR 0239 (HMR_0239)
   ATP [cytosol] + H2O [cytosol] + margaric acid [cytosol] => ADP [cytosol] + H+ [cytosol] + margaric acid [extracellular] + Pi [cytosol]
   Genes: ENSFCAG00000004355

1629. HMR 0304 (HMR_0304)
   mead acid [extracellular] => mead acid [cytosol]
   Genes: ENSFCAG00000002749 or ENSFCAG00000005841 or ENSFCAG00000006032 or ENSFCAG00000006544 or ENSFCAG00000007509 or ENSFCAG00000009168 or ENSFCAG00000024250 or ENSFCAG00000024268 or ENSFCAG00000026257 or ENSFCAG00000028555 or ENSFCAG00000032028 or ENSFCAG00000033501 or ENSFCAG00000036330 or ENSFCAG00000038635

1630. HMR 0307 (HMR_0307)
   ATP [cytosol] + H2O [cytosol] + mead acid [cytosol] => ADP [cytosol] + H+ [cytosol] + mead acid [extracellular] + Pi [cytosol]
   Genes: ENSFCAG00000004355

1631. HMR_0195
   myristic acid [extracellular] => myristic acid [cytosol]
   Genes: ENSFCAG00000002749 or ENSFCAG00000005841 or ENSFCAG00000006032 or ENSFCAG00000006544 or ENSFCAG00000007509 or ENSFCAG00000009168 or ENSFCAG00000024250 or ENSFCAG00000024268 or ENSFCAG00000026257 or ENSFCAG00000028555 or ENSFCAG00000032028 or ENSFCAG00000033501 or ENSFCAG00000036330 or ENSFCAG00000038635
   Evidence: PMID 12856180, 12883891, 11023036, 1554704, 18021224, 4553030, 793184, 8725559, 8781017, 12739169

1632. HMR_0198
   ATP [cytosol] + H2O [cytosol] + myristic acid [cytosol] => ADP [cytosol] + H+ [cytosol] + myristic acid [extracellular] + Pi [cytosol]
   Genes: ENSFCAG00000004355
   Evidence: PMID 16858612

1633. Uptake of Hexadecanoate (TTDCAFATPc)
   ATP [cytosol] + CoA [cytosol] + myristic acid [extracellular] => AMP [cytosol] + myristoyl-CoA [cytosol] + PPi [cytosol]
   Evidence: PMID 10518211, 20086080, 12856180

1634. HMR 0017 (HMR_0017)
   SMCFA-blood-pool => 0.125 butyrate + 0.125 decanoic acid + 0.125 heptylic acid + 0.125 hexanoic acid + 0.125 nonanoic acid + 0.125 octanoic acid + 0.125 undecylic acid + 0.125 valeric acid  (extracellular)

1635. HMR_0179
   decanoic acid [extracellular] <=> decanoic acid [cytosol]
   Genes: ENSFCAG00000002749 or ENSFCAG00000005841 or ENSFCAG00000006032 or ENSFCAG00000006544 or ENSFCAG00000007509 or ENSFCAG00000009168 or ENSFCAG00000024250 or ENSFCAG00000024268 or ENSFCAG00000026257 or ENSFCAG00000028555 or ENSFCAG00000032028 or ENSFCAG00000033501 or ENSFCAG00000036330 or ENSFCAG00000038635
   Evidence: PMID 12856180, 12883891, 11023036, 1554704, 18021224, 4553030, 793184, 8725559, 8781017, 12739169

1636. ATP-Binding Cassette (ABC) Tcdb:3.A.1.211.1 (r1527), EC 1.3.1.27
   ATP [cytosol] + decanoic acid [cytosol] + H2O [cytosol] => ADP [cytosol] + decanoic acid [extracellular] + H+ [cytosol] + Pi [cytosol]
   Genes: ENSFCAG00000004355
   Evidence: PMID 16858612

1637. HMR 0170 (HMR_0170)
   heptylic acid [extracellular] <=> heptylic acid [cytosol]
   Genes: ENSFCAG00000002749 or ENSFCAG00000005841 or ENSFCAG00000006032 or ENSFCAG00000006544 or ENSFCAG00000007509 or ENSFCAG00000009168 or ENSFCAG00000024250 or ENSFCAG00000024268 or ENSFCAG00000026257 or ENSFCAG00000028555 or ENSFCAG00000032028 or ENSFCAG00000033501 or ENSFCAG00000036330 or ENSFCAG00000038635

1638. HMR 0167 (HMR_0167)
   hexanoic acid [extracellular] <=> hexanoic acid [cytosol]
   Genes: ENSFCAG00000002749 or ENSFCAG00000005841 or ENSFCAG00000006032 or ENSFCAG00000006544 or ENSFCAG00000007509 or ENSFCAG00000009168 or ENSFCAG00000024250 or ENSFCAG00000024268 or ENSFCAG00000026257 or ENSFCAG00000028555 or ENSFCAG00000032028 or ENSFCAG00000033501 or ENSFCAG00000036330 or ENSFCAG00000038635

1639. HMR 0176 (HMR_0176)
   nonanoic acid [extracellular] <=> nonanoic acid [cytosol]
   Genes: ENSFCAG00000002749 or ENSFCAG00000005841 or ENSFCAG00000006032 or ENSFCAG00000006544 or ENSFCAG00000007509 or ENSFCAG00000009168 or ENSFCAG00000024250 or ENSFCAG00000024268 or ENSFCAG00000026257 or ENSFCAG00000028555 or ENSFCAG00000032028 or ENSFCAG00000033501 or ENSFCAG00000036330 or ENSFCAG00000038635

1640. HMR_0173
   octanoic acid [extracellular] <=> octanoic acid [cytosol]
   Genes: ENSFCAG00000002749 or ENSFCAG00000005841 or ENSFCAG00000006032 or ENSFCAG00000006544 or ENSFCAG00000007509 or ENSFCAG00000009168 or ENSFCAG00000024250 or ENSFCAG00000024268 or ENSFCAG00000026257 or ENSFCAG00000028555 or ENSFCAG00000032028 or ENSFCAG00000033501 or ENSFCAG00000036330 or ENSFCAG00000038635

1641. HMR 0183 (HMR_0183)
   undecylic acid [extracellular] <=> undecylic acid [cytosol]
   Genes: ENSFCAG00000002749 or ENSFCAG00000005841 or ENSFCAG00000006032 or ENSFCAG00000006544 or ENSFCAG00000007509 or ENSFCAG00000009168 or ENSFCAG00000024250 or ENSFCAG00000024268 or ENSFCAG00000026257 or ENSFCAG00000028555 or ENSFCAG00000032028 or ENSFCAG00000033501 or ENSFCAG00000036330 or ENSFCAG00000038635

1642. HMR 0164 (HMR_0164)
   valeric acid [extracellular] <=> valeric acid [cytosol]
   Genes: ENSFCAG00000002749 or ENSFCAG00000005841 or ENSFCAG00000006032 or ENSFCAG00000006544 or ENSFCAG00000007509 or ENSFCAG00000009168 or ENSFCAG00000024250 or ENSFCAG00000024268 or ENSFCAG00000026257 or ENSFCAG00000028555 or ENSFCAG00000032028 or ENSFCAG00000033501 or ENSFCAG00000036330 or ENSFCAG00000038635

1643. HMR_0440
   phytanic acid [extracellular] => phytanic acid [cytosol]

1644. HMR 3478 (HMR_3478)
   phytanic acid [cytosol] => phytanic acid [peroxisome]

1645. HMR_0470
   ATP [cytosol] + bile-PC pool [cytosol] + H2O [cytosol] => ADP [cytosol] + bile-PC pool [extracellular] + H+ [cytosol] + Pi [cytosol]
   Genes: ENSFCAG00000027959
   Evidence: PMID 12663868, 16622704, 17404808

1646. HMR 0770 (HMR_0770)
   glucosylceramide pool [cytosol] <=> glucosylceramide pool [extracellular]
   Genes: ENSFCAG00000011500

1647. Endocytosis of Glucosylceramide (GLUSIDEtg)
   ATP [Golgi apparatus] + glucosylceramide pool [extracellular] + H2O [Golgi apparatus] => ADP [Golgi apparatus] + glucosylceramide pool [Golgi apparatus] + H+ [Golgi apparatus] + Pi [Golgi apparatus]

1648. HMR_8146
   glucosylceramide pool [cytosol] <=> glucosylceramide pool [Golgi apparatus]
   Genes: ENSFCAG00000031307

1649. Vesicle Transport of Glucosylceramide from Golgi to Extracellular (GLUSIDEte)
   glucosylceramide pool [Golgi apparatus] => glucosylceramide pool [extracellular]

1650. Endocytosis of Glucosylceramide (GLUSIDEtl)
   ATP [lysosome] + glucosylceramide pool [extracellular] + H2O [lysosome] => ADP [lysosome] + glucosylceramide pool [lysosome] + H+ [lysosome] + Pi [lysosome]

1651. HMR 0769 (HMR_0769)
   glucosylceramide pool [cytosol] <=> glucosylceramide pool [lysosome]

1652. HMR_0782
   sphingosine-1-phosphate [cytosol] <=> sphingosine-1-phosphate [extracellular]

1653. HMR_3858
   D-lactate [extracellular] + H+ [extracellular] => D-lactate [cytosol] + H+ [cytosol]
   Genes: ENSFCAG00000002704 or ENSFCAG00000004315 or ENSFCAG00000007673 or ENSFCAG00000008328 or ENSFCAG00000014507 or ENSFCAG00000027746 or ENSFCAG00000029220

1654. HMR_8513
   D-lactate [cytosol] + H+ [cytosol] <=> D-lactate [mitochondria] + H+ [mitochondria]
   Genes: ENSFCAG00000004315

1655. HMR_3959
   O2- [cytosol] <=> O2- [extracellular]

1656. HMR_3964
   ATP + H2O => ADP + H+ + Pi  (cytosol)

1657. HMR_4062
   pyridoxal [cytosol] <=> pyridoxal [extracellular]
   Evidence: PMID 14977409, 4469603

1658. HMR_4063
   pyridoxal-phosphate [cytosol] <=> pyridoxal-phosphate [extracellular]
   Evidence: PMID 14977409

1659. HMR_4249
   xanthurenate [cytosol] <=> xanthurenate [extracellular]
   Evidence: PMID 18124509, 6027578

1660. HMR_4432
   methylimidazoleacetic acid [cytosol] <=> methylimidazoleacetic acid [extracellular]

1661. HMR_4847
   adenine [cytosol] <=> adenine [extracellular]
   Genes: ENSFCAG00000019176
   Evidence: PMID 12838422, 168203, 3728675, 8438778, 12006583, 14747464, 16595656, 17187757, 17279066, 6778226, 7479738, 7419607, 1260500

1662. HMR_4873
   NH3 [cytosol] <=> NH3 [extracellular]
   Genes: ENSFCAG00000001258
   Evidence: PMID 3888072

1663. HMR_4882
   uracil [cytosol] <=> uracil [extracellular]
   Genes: ENSFCAG00000019176
   Evidence: PMID 12838422, 168203, 3728675, 8438778, 12006583, 14747464, 16595656, 17187757, 17279066, 6778226, 7479738, 7419607, 1260500

1664. HMR_4885
   H2O [cytosol] <=> H2O [extracellular]
   Genes: ENSFCAG00000001331 or ENSFCAG00000007072 or ENSFCAG00000009457 or ENSFCAG00000009458 or ENSFCAG00000022263 or ENSFCAG00000023894 or ENSFCAG00000027043 or ENSFCAG00000033645 or ENSFCAG00000033842 or ENSFCAG00000037651
   Evidence: PMID 3888072, 4684694

1665. HMR_4896
   O2 [cytosol] <=> O2 [extracellular]

1666. HMR_4910
   3 Na+ [extracellular] + Pi [extracellular] => 3 Na+ [cytosol] + Pi [cytosol]
   Genes: ENSFCAG00000001536 or ENSFCAG00000008253 or ENSFCAG00000014669 or ENSFCAG00000014670 or ENSFCAG00000014671 or ENSFCAG00000029965
   Evidence: PMID 12750889, 12759754, 12806205, 12811560

1667. HMR_4911
   3 Na+ [extracellular] + 2 Pi [extracellular] => 3 Na+ [cytosol] + 2 Pi [cytosol]
   Genes: ENSFCAG00000008093 or ENSFCAG00000010077

1668. HMR_4912
   2 Na+ [extracellular] + Pi [extracellular] => 2 Na+ [cytosol] + Pi [cytosol]
   Genes: ENSFCAG00000008093 or ENSFCAG00000010077 or ENSFCAG00000022972

1669. HMR_4919
   CO2 [cytosol] <=> CO2 [extracellular]
   Evidence: PMID 3888072, 911815

1670. HMR_4938
   3 Na+ [extracellular] + succinate [extracellular] => 3 Na+ [cytosol] + succinate [cytosol]
   Genes: ENSFCAG00000011344
   Evidence: PMID 12739168, 12915942

1671. HMR_4939
   2 Na+ [extracellular] + succinate [extracellular] => 2 Na+ [cytosol] + succinate [cytosol]
   Genes: ENSFCAG00000008265

1672. HMR_4947
   UTP [cytosol] <=> UTP [extracellular]
   Evidence: PMID 179827, 9305892

1673. HMR_4948
   acetaldehyde [cytosol] <=> acetaldehyde [extracellular]

1674. HMR_4949
   urea [cytosol] <=> urea [extracellular]
   Genes: ENSFCAG00000010670 or ENSFCAG00000025903 or ENSFCAG00000028244
   Evidence: PMID 10505683, 10747366, 11546670, 12571750, 12856182, 8514890, 9124577

1675. HMR_8861
   H2O [cytosol] + urea [cytosol] <=> H2O [extracellular] + urea [extracellular]
   Genes: ENSFCAG00000010670 or ENSFCAG00000025903

1676. HMR_4969
   nicotinamide [cytosol] <=> nicotinamide [extracellular]
   Evidence: PMID 17928533

1677. HMR_4980
   thymine [cytosol] <=> thymine [extracellular]
   Genes: ENSFCAG00000019176
   Evidence: PMID 12838422, 168203, 3728675, 8438778, 12006583, 14747464, 16595656, 17187757, 17279066, 6778226, 7479738, 7419607, 1260500

1678. HMR_4985
   guanine [cytosol] <=> guanine [extracellular]
   Genes: ENSFCAG00000019176
   Evidence: PMID 12838422, 168203, 3728675, 8438778, 12006583, 14747464, 16595656, 17187757, 17279066, 6778226, 7479738, 7419607, 1260500

1679. HMR_4990
   H2S [cytosol] <=> H2S [extracellular]

1680. HMR_4993
   pyridoxine [cytosol] <=> pyridoxine [extracellular]
   Evidence: PMID 14977409

1681. HMR_4994
   spermidine [cytosol] <=> spermidine [extracellular]
   Genes: ENSFCAG00000002851
   Evidence: PMID 1526979

1682. HMR_4996
   glucosamine [extracellular] => glucosamine [cytosol]
   Genes: ENSFCAG00000003061 or ENSFCAG00000006060 or ENSFCAG00000011216
   Evidence: PMID 12750891

1683. HMR_5000
   ethanol [cytosol] <=> ethanol [extracellular]

1684. HMR_5002
   ribitol [cytosol] <=> ribitol [extracellular]
   Evidence: PMID 15234337

1685. HMR_5005
   bilirubin [extracellular] + Na+ [extracellular] => bilirubin [cytosol] + Na+ [cytosol]
   Genes: ENSFCAG00000003223
   Evidence: PMID 11023036, 1554704, 18021224, 4553030, 8725559

1686. HMR_5009
   NO [cytosol] <=> NO [extracellular]

1687. HMR_5010
   pyridoxamine [cytosol] <=> pyridoxamine [extracellular]
   Evidence: PMID 14977409

1688. HMR_5011
   methylglyoxal [cytosol] <=> methylglyoxal [extracellular]

1689. HMR_5020
   D-3-amino-isobutanoate [cytosol] => D-3-amino-isobutanoate [extracellular]

1690. HMR_5023
   NH4+ [cytosol] <=> NH4+ [extracellular]
   Genes: ENSFCAG00000001258

1691. HMR_5198
   albumin [cytosol] <=> albumin [extracellular]
   Evidence: PMID 15843442, 2396980, 3578517, 9160046

1692. HMR_5197
   albumin [extracellular] => albumin [lysosome]
   Evidence: PMID 15843442, 2396980, 3578517, 9160046

1693. HMR_5200
   antichymotrypsin [cytosol] <=> antichymotrypsin [extracellular]

1694. HMR_5199
   antichymotrypsin [extracellular] => antichymotrypsin [lysosome]

1695. HMR_5202
   antitrypsin [cytosol] <=> antitrypsin [extracellular]
   Evidence: PMID 12023832, 15843442, 2396980, 3578517, 7544533, 9160046

1696. HMR_5201
   antitrypsin [extracellular] => antitrypsin [lysosome]
   Evidence: PMID 12023832, 15843442, 2396980, 3578517, 7544533, 9160046

1697. HMR_5206
   apoA1 [cytosol] <=> apoA1 [extracellular]
   Evidence: PMID 15976321, 16680030

1698. HMR_5204
   apoA1 [extracellular] => apoA1 [lysosome]
   Evidence: PMID 12006608

1699. HMR_5213
   fibrinogen [cytosol] <=> fibrinogen [extracellular]
   Evidence: PMID 10766195, 11460506, 18676163, 2695254

1700. HMR_5212
   fibrinogen [extracellular] => fibrinogen [lysosome]
   Evidence: PMID 10766195, 11460506, 18676163, 2695254

1701. HMR_5215
   haptoglobin [cytosol] <=> haptoglobin [extracellular]

1702. HMR_5214
   haptoglobin [extracellular] => haptoglobin [lysosome]

1703. HMR_5216
   plasminogen [cytosol] <=> plasminogen [extracellular]

1704. HMR_5217
   plasminogen [extracellular] => plasminogen [lysosome]

1705. HMR_5219
   prothrombin [cytosol] <=> prothrombin [extracellular]

1706. HMR_5218
   prothrombin [extracellular] => prothrombin [lysosome]

1707. HMR_5221
   [apotransferin] [cytosol] <=> [apotransferin] [extracellular]

1708. HMR_5220
   [apotransferin] [extracellular] => [apotransferin] [lysosome]

1709. HMR_5231
   LPL [cytosol] <=> LPL [extracellular]

1710. HMR_5232
   HDL remnant [extracellular] => HDL remnant [lysosome]

1711. HMR_5236
   HDL [endoplasmic reticulum] => HDL [extracellular]

1712. HMR_5237
   LDL remnant [extracellular] => LDL remnant [lysosome]

1713. HMR_5240
   LDL [endoplasmic reticulum] => LDL [extracellular]

1714. HMR_5246
   chylomicron remnant [extracellular] => chylomicron remnant [lysosome]
   Genes: ENSFCAG00000004895

1715. HMR_5295, EC 3.6.3.9
   ATP [cytosol] + H2O [cytosol] + K+ [extracellular] + Na+ [cytosol] => ADP [cytosol] + H+ [cytosol] + K+ [cytosol] + Na+ [extracellular] + Pi [cytosol]
   Genes: (ENSFCAG00000013378 and ENSFCAG00000034959 and ENSFCAG00000041735) or (ENSFCAG00000012729 and ENSFCAG00000034959 and ENSFCAG00000041735) or (ENSFCAG00000009332 and ENSFCAG00000012729 and ENSFCAG00000034959) or (ENSFCAG00000009622 and ENSFCAG00000012729 and ENSFCAG00000034959) or (ENSFCAG00000012729 and ENSFCAG00000030431 and ENSFCAG00000034959) or (ENSFCAG00000005397 and ENSFCAG00000034959 and ENSFCAG00000041735) or (ENSFCAG00000005397 and ENSFCAG00000009332 and ENSFCAG00000034959) or (ENSFCAG00000005397 and ENSFCAG00000009622 and ENSFCAG00000034959) or (ENSFCAG00000005397 and ENSFCAG00000030431 and ENSFCAG00000034959) or (ENSFCAG00000009332 and ENSFCAG00000013378 and ENSFCAG00000034959) or (ENSFCAG00000009622 and ENSFCAG00000013378 and ENSFCAG00000034959) or (ENSFCAG00000013378 and ENSFCAG00000030431 and ENSFCAG00000034959) or (ENSFCAG00000034959 and ENSFCAG00000041735) or (ENSFCAG00000009332 and ENSFCAG00000034959) or (ENSFCAG00000009622 and ENSFCAG00000034959) or (ENSFCAG00000030431 and ENSFCAG00000034959)
   Evidence: PMID 2835623, 6258180

1716. HMR_5296
   methanol [cytosol] <=> methanol [extracellular]

1717. HMR_5303
   ATP [cytosol] <=> ATP [extracellular]
   Evidence: PMID 10913128, 11147574, 11557556, 12269403, 14613890, 15210701, 15958381, 17124168, 179827, 18697206, 3031070, 3244197, 9305892

1718. HMR_5413
   H+ [extracellular] + Pi [extracellular] => H+ [cytosol] + Pi [cytosol]
   Genes: ENSFCAG00000008093 or ENSFCAG00000010077

1719. HMR_5429
   ATP [cytosol] + H2O [cytosol] + 2 K+ [extracellular] + 3 Na+ [cytosol] => ADP [cytosol] + H+ [cytosol] + 2 K+ [cytosol] + 3 Na+ [extracellular] + Pi [cytosol]
   Genes: (ENSFCAG00000013378 and ENSFCAG00000034959 and ENSFCAG00000041735) or (ENSFCAG00000012729 and ENSFCAG00000034959 and ENSFCAG00000041735) or (ENSFCAG00000009332 and ENSFCAG00000012729 and ENSFCAG00000034959) or (ENSFCAG00000009622 and ENSFCAG00000012729 and ENSFCAG00000034959) or (ENSFCAG00000012729 and ENSFCAG00000030431 and ENSFCAG00000034959) or (ENSFCAG00000005397 and ENSFCAG00000034959 and ENSFCAG00000041735) or (ENSFCAG00000005397 and ENSFCAG00000009332 and ENSFCAG00000034959) or (ENSFCAG00000005397 and ENSFCAG00000009622 and ENSFCAG00000034959) or (ENSFCAG00000005397 and ENSFCAG00000030431 and ENSFCAG00000034959) or (ENSFCAG00000009332 and ENSFCAG00000013378 and ENSFCAG00000034959) or (ENSFCAG00000009622 and ENSFCAG00000013378 and ENSFCAG00000034959) or (ENSFCAG00000013378 and ENSFCAG00000030431 and ENSFCAG00000034959) or (ENSFCAG00000034959 and ENSFCAG00000041735) or (ENSFCAG00000009332 and ENSFCAG00000034959) or (ENSFCAG00000009622 and ENSFCAG00000034959) or (ENSFCAG00000030431 and ENSFCAG00000034959)

1720. HMR_5430
   H+ [cytosol] + Na+ [extracellular] => H+ [extracellular] + Na+ [cytosol]
   Genes: ENSFCAG00000009297 or ENSFCAG00000010301 or ENSFCAG00000015433 or ENSFCAG00000018204 or ENSFCAG00000023377 or ENSFCAG00000028820

1721. HMR_5433
   K+ [cytosol] => K+ [extracellular]
   Genes: (ENSFCAG00000004967 and ENSFCAG00000025909) or (ENSFCAG00000012523 and ENSFCAG00000025909) or (ENSFCAG00000004967 and ENSFCAG00000007305) or (ENSFCAG00000007305 and ENSFCAG00000012523)